One subsystem of EMBL GEMs Roseiflexus castenholzii DSM 13941, a genome-scale metabolic model of Roseiflexus castenholzii DSM 13941: 11 reactions and 6 genes.
The model file names no subsystems; reactions are grouped by the subsystem or pathway that their identifiers have in BiGG, VMH, KEGG or MetaCyc, so a group may be only a fragment of its pathway.

reaction | equation | compartment | EC | gene rule | PMID
Arginase | L-Arginine + H2O => Urea + L Ornithine | cytosol | 3.5.3.1 | WP_012119984.1 | -
Ornithine carbamoyltransferase | Carbamoyl phosphate + L Ornithine <=> L-Citrulline + H+ + Phosphate | cytosol | 2.1.3.3 | WP_012121551.1 | -
Imidazoleglycerol phosphate dehydratase | D-erythro-1-(Imidazol-4-yl)glycerol 3-phosphate + H+ => H2O + 3-(Imidazol-4-yl)-2-oxopropyl phosphate | cytosol | 4.2.1.19 | WP_012122414.1 | -
Histidinol phosphate transaminase | L-Glutamate + 3-(Imidazol-4-yl)-2-oxopropyl phosphate => 2-Oxoglutarate + H+ + L-Histidinol phosphate | cytosol | 2.6.1.9 | - | -
Methylmalonate semialdehyde dehydrogenase  acylating | CoA + NAD+ + S Methylmalonate semialdehyde => CO2 + NADH + Propanoyl-CoA | cytosol | - | - | -
Phosphoribosyl AMP cyclohydrolase | H+ + H2O + 1-(5-Phosphoribosyl)-AMP => 1-(5-Phosphoribosyl)-5-[(5-phosphoribosylamino)methylideneamino]imidazole-4-carboxamide | cytosol | 3.5.4.19 | WP_012122780.1 | -
O succinylhomoserine lyase  methanethiol | O-Succinyl-L-homoserine + Methanethiol => H+ + L-Methionine + Succinate | cytosol | 4.2.99.9 | - | -
L methionine R oxide  H2O2 | Hydrogen peroxide + L-Methionine => H2O + L methionine R oxide | cytosol | - | WP_012121532.1 | -
L methionine R oxide reductase  trdrd | Reduced thioredoxin + L methionine R oxide => H2O + L-Methionine + Oxidized thioredoxin | cytosol | - | WP_012121532.1 | -
L methionine S oxide reductase  H2O2 | Hydrogen peroxide + L-Methionine => H2O + L Methionine S oxide | cytosol | - | WP_012122594.1 | -
L methionine S oxide reductase  trdrd | Reduced thioredoxin + L Methionine S oxide => H2O + L-Methionine + Oxidized thioredoxin | cytosol | 1.8.4.13, 1.8.4.14 | WP_012122594.1 | -

Subsystem: Amino acids and related molecules